Reactions with no subsystem in Paraburkholderia megapolitana LMG 23650
Subsystem of EMBL GEMs Paraburkholderia megapolitana LMG 23650, a genome-scale metabolic model of Paraburkholderia megapolitana LMG 23650. It holds 26 reactions and 24 genes.

1. Alcohol dehydrogenase (propanol) (ALCD3), EC 1.1.1.202
   NAD+ + 1-Propanol <=> H+ + NADH + Propanal  (cytosol)
   Genes: WP_091006518.1 or WP_091014674.1

2. 4 carboxymuconolactone decarboxylase (CMLDC), EC 4.1.1.44
   4-Carboxymuconolactone => CO2 + H+ + 5-Oxo-4,5-dihydrofuran-2-acetate  (cytosol)
   Genes: WP_091006920.1

3. CYSS2, EC 2.5.1.47
   O-Acetyl-L-serine + Thiosulfate => Acetate + S-Sulfo-L-cysteine  (cytosol)
   Genes: WP_091011504.1

4. 3 hydroxyacyl CoA dehydratase  3 hydroxydodecanoyl CoA (ECOAH5_2)
   (S)-3-Hydroxydodecanoyl-CoA <=> H2O + Trans Dodec 2 enoyl CoA  (cytosol)
   Genes: WP_091006407.1 or WP_091010134.1

5. NAD(P)H-flavin oxidoreductase (FLDO), EC 1.5.1.39
   Reduced FMN + NADP+ => FMN + H+ + NADPH  (cytosol)
   Genes: WP_091011954.1

6. Glutaredoxin reductase (GRXR), EC 1.8.4.2
   Glutaredoxin (oxidized) + 2 Reduced glutathione => Glutaredoxin (reduced) + Oxidized glutathione  (cytosol)
   Genes: WP_091009499.1 or WP_091019829.1

7. Glutathione peroxidase (GTHPe_1)
   Oxidized glutathione + 2 H2O <=> 2 Reduced glutathione + Hydrogen peroxide  (extracellular space)
   Genes: WP_091013912.1

8. 3 hydroxyacyl CoA dehydrogenase  acetoacetyl CoA (HACD1_2)
   Acetoacetyl-CoA + H+ + NADH <=> NAD+ + S 3 Hydroxybutyryl CoA  (cytosol)
   Genes: WP_091011029.1 or WP_091012872.1

9. 3 hydroxyacyl CoA dehydratase  3 hydroxybutanoyl CoA (ECOAH1_2)
   S 3 Hydroxybutyryl CoA <=> Crotonoyl-CoA + H2O  (cytosol)
   Genes: WP_091006407.1 or WP_091010134.1

10. 3-ketoacyl-CoA thiolase (KAT2), EC 2.3.1.9
   3-Oxohexanoyl-CoA + CoA => Acetyl-CoA + Butanoyl-CoA  (cytosol)
   Genes: WP_091009300.1 or WP_091016165.1

11. Hydroxymethylglutaryl CoA synthase (ir) (HMGCOASi), EC 2.3.3.10
   Acetoacetyl-CoA + Acetyl-CoA + H2O => CoA + H+ + Hydroxymethylglutaryl CoA  (cytosol)

12. 3-ketoacyl-CoA thiolase (KAT3), EC 2.3.1.9
   3-Oxooctanoyl-CoA + CoA => Acetyl-CoA + Hexanoyl-CoA (n-C6:0CoA)  (cytosol)
   Genes: WP_091016165.1

13. 3-ketoacyl-CoA thiolase (KAT4), EC 2.3.1.9
   3-Oxodecanoyl-CoA + CoA => Acetyl-CoA + Octanoyl-CoA (n-C8:0CoA)  (cytosol)
   Genes: WP_091016165.1

14. 3-ketoacyl-CoA thiolase (KAT5), EC 2.3.1.9
   3-Oxododecanoyl-CoA + CoA => Acetyl-CoA + Decanoyl-CoA (n-C10:0CoA)  (cytosol)
   Genes: WP_091016165.1

15. 3-ketoacyl-CoA thiolase (KAT6), EC 2.3.1.9
   3-Oxotetradecanoyl-CoA + CoA => Acetyl-CoA + Dodecanoyl-CoA (n-C12:0CoA)  (cytosol)
   Genes: WP_091016165.1

16. 3-ketoacyl-CoA thiolase (KAT7), EC 2.3.1.9
   3-Oxohexadecanoyl-CoA + CoA => Acetyl-CoA + Tetradecanoyl-CoA (n-C14:0CoA)  (cytosol)
   Genes: WP_091016165.1

17. NADH oxidase (NOX), EC 1.6.3.3
   H+ + NADH + O2 => Hydrogen peroxide + NAD+  (cytosol)
   Genes: WP_091008137.1 and WP_091019518.1

18. OP4ENH3, EC 4.2.1.80
   H2O + 2-Oxopent-4-enoate => 4-Hydroxy-2-oxopentanoate  (cytosol)
   Genes: WP_091016010.1

19. HOPNTAL3, EC 4.1.3.39
   4-Hydroxy-2-oxopentanoate => Acetaldehyde + Pyruvate  (cytosol)
   Genes: WP_091016004.1

20. Alcohol dehydrogenase (ethanol, NADP) (ALCD2yi), EC 1.1.1.71
   Acetaldehyde + H+ + NADPH => Ethanol + NADP+  (cytosol)
   Genes: WP_091019017.1

21. L-alanine dehydrogenase (ALAD_syn), EC 1.4.1.1
   H+ + NADH + Ammonium + Pyruvate => L-Alanine + H2O + NAD+  (cytosol)
   Genes: WP_091012710.1

22. Biomass reaction (Growth)
   0.000215957 10-Formyltetrahydrofolate + 0.497466 L-Alanine + 0.000215957 S-Adenosyl-L-methionine + 0.286451 L-Arginine + 0.233442 L-Asparagine + 0.233442 L-Aspartate + 52.4155 ATP + 0.00504062 Calcium + 0.00504062 Chloride + 0.000557809 CoA + 9.68419e-05 Co2+ + 0.129292 CTP + 0.000686609 Cu2+ + 0.0886878 L-Cysteine + 0.0253397 DATP + 0.0261638 DCTP + 0.0261638 DGTP + 0.0253397 DTTP + 0.000215957 FAD + 0.00650293 Fe2+ + 0.00756142 Fe3+ + 0.254849 L-Glutamine + 0.254849 L-Glutamate + 0.59329 Glycine + 0.208303 GTP + 47.0666 H2O + 0.0917461 L-Histidine + 0.281354 L-Isoleucine + 0.189029 Potassium + 0.436303 L-Leucine + 0.332324 L-Lysine + 0.148832 L-Methionine + 0.00840103 Magnesium + 0.000215957 5,10-Methylenetetrahydrofolate + 0.000669178 Mn2+ + 9.68419e-05 Menaquinol 8 + 0.00177318 NAD+ + 0.000432883 NADP+ + 0.179414 L-Phenylalanine + 0.214074 L-Proline + 0.000215957 Pyridoxal 5'-phosphate + 0.000215957 Riboflavin + 0.208977 L-Serine + 0.004201 Sulfate + 0.000215957 5,6,7,8-Tetrahydrofolate + 0.000215957 Thiamine diphosphate + 0.245675 L-Threonine + 0.0550478 L-Tryptophan + 0.133541 L-Tyrosine + 0.0968419 Undecaprenyl-diphospho-N-acetylmuramoyl-(N-acetylglucosamine)-L-ala-D-glu-meso-2,6-diaminopimeloyl-D-ala-D-ala + 0.139553 UTP + 0.409798 L-Valine + 0.000330231 Zinc => 52.2462 ADP + 52.2462 H+ + 52.242 Phosphate + 0.749462 Diphosphate  (cytosol)

23. Phosphoglycerate mutase (PGM_1), EC 5.4.2.12
   3-Phospho-D-glycerate <=> D-Glycerate 2-phosphate  (cytosol)
   Genes: WP_091009929.1

24. PPGKr, EC 3.1.3.9
   D-Glucose 6-phosphate + H2O => D-Glucose + Phosphate  (cytosol)
   Genes: WP_091012195.1

25. Succinyldiaminopimelate transaminase (SDPTAi), EC 2.6.1.17
   L-Glutamate + N-Succinyl-2-L-amino-6-oxoheptanedioate => 2-Oxoglutarate + N-Succinyl-LL-2,6-diaminoheptanedioate  (cytosol)
   Genes: WP_091018897.1

26. Xylose isomerase (XYLI2i), EC 5.3.1.5
   D-Fructose => D-Glucose  (cytosol)
   Genes: WP_091013214.1

Genes: WP_091012710.1, WP_091019017.1, WP_091006518.1, WP_091014674.1, WP_091006920.1, WP_091011504.1, WP_091006407.1, WP_091010134.1, WP_091011954.1, WP_091009499.1, WP_091019829.1, WP_091013912.1, WP_091011029.1, WP_091012872.1, WP_091016004.1, WP_091009300.1, WP_091016165.1, WP_091008137.1, WP_091019518.1, WP_091016010.1, WP_091009929.1, WP_091012195.1, WP_091018897.1, WP_091013214.1